A KEGG organism pathway
Organism: Desulfofarcimen acetoxidans (Prokaryotes > Bacteria > Clostridia > Desulfofarcimen)
Derived from the reference map by orthology, which does not show that the pathway is active here.

Reaction sequence 1:
(1) L-Aspartate => 4-Phospho-L-aspartate. ATP + L-Aspartate <=> ADP + 4-Phospho-L-aspartate (R00480, EC 2.7.2.4). Catalysed by aspartate kinase: Dtox_2117, Dtox_3165.
(2) 4-Phospho-L-aspartate => L-Aspartate 4-semialdehyde. L-Aspartate 4-semialdehyde + Orthophosphate + NADP+ <=> 4-Phospho-L-aspartate + NADPH + H+ (R02291, EC 1.2.1.11). Catalysed by aspartate-semialdehyde dehydrogenase: Dtox_3166.
(3) L-Aspartate 4-semialdehyde => (2S,4S)-4-Hydroxy-2,3,4,5-tetrahydrodipicolinate. L-Aspartate 4-semialdehyde + Pyruvate <=> (2S,4S)-4-Hydroxy-2,3,4,5-tetrahydrodipicolinate + H2O (R10147, EC 4.3.3.7). Catalysed by 4-hydroxy-tetrahydrodipicolinate synthase: Dtox_3164.
(4) (2S,4S)-4-Hydroxy-2,3,4,5-tetrahydrodipicolinate => 2,3,4,5-Tetrahydrodipicolinate. 2,3,4,5-Tetrahydrodipicolinate + NAD+ + H2O <=> (2S,4S)-4-Hydroxy-2,3,4,5-tetrahydrodipicolinate + NADH + H+ (R04198, EC 1.17.1.8). Catalysed by 4-hydroxy-tetrahydrodipicolinate reductase: Dtox_3169. Alternatively: 2,3,4,5-Tetrahydrodipicolinate + NADP+ + H2O <=> (2S,4S)-4-Hydroxy-2,3,4,5-tetrahydrodipicolinate + NADPH + H+ (R04199, EC 1.17.1.8). Catalysed by 4-hydroxy-tetrahydrodipicolinate reductase: Dtox_3169.
(5) 2,3,4,5-Tetrahydrodipicolinate <=> LL-2,6-Diaminoheptanedioate. LL-2,6-Diaminoheptanedioate + 2-Oxoglutarate <=> 2,3,4,5-Tetrahydrodipicolinate + L-Glutamate + H2O (R07613, EC 2.6.1.83). Catalysed by LL-diaminopimelate aminotransferase: Dtox_2324.
(6) LL-2,6-Diaminoheptanedioate <=> meso-2,6-Diaminoheptanedioate (R02735, EC 5.1.1.7). Catalysed by diaminopimelate epimerase: Dtox_2322.
(7) meso-2,6-Diaminoheptanedioate => L-Lysine. meso-2,6-Diaminoheptanedioate <=> L-Lysine + CO2 (R00451, EC 4.1.1.20). Catalysed by diaminopimelate decarboxylase: Dtox_2086.

Further reactions:
  N-Succinyl-2-L-amino-6-oxoheptanedioate <=> N-Succinyl-LL-2,6-diaminoheptanedioate. N-Succinyl-LL-2,6-diaminoheptanedioate + 2-Oxoglutarate <=> N-Succinyl-2-L-amino-6-oxoheptanedioate + L-Glutamate (R04475, EC 2.6.1.17). Catalysed by acetylornithine/N-succinyldiaminopimelate aminotransferase: Dtox_0569.
  L-Lysine <=> (2R,3R)-3-Methylornithine (R10010, EC 5.4.99.58). Catalysed by methylornithine synthase: Dtox_0028.
  (2R,3R)-3-Methylornithine + L-Lysine => (2R,3R)-3-Methylornithinyl-N6-lysine. L-Lysine + (2R,3R)-3-Methylornithine + ATP <=> (2R,3R)-3-Methylornithinyl-N6-lysine + Products of ATP breakdown (R10011, EC 6.3.2.59). Catalysed by 3-methylornithine--L-lysine ligase: Dtox_0029.
  (2R,3R)-3-Methylornithinyl-N6-lysine => (2R,3R)-3-Methylglutamyl-5-semialdehyde-N6-lysine. (2R,3R)-3-Methylornithinyl-N6-lysine + NAD+ + H2O <=> (2R,3R)-3-Methylglutamyl-5-semialdehyde-N6-lysine + Ammonia + NADH + H+ (R10012, EC 1.4.1.-). Catalysed by 3-methylornithyl-N6-L-lysine dehydrogenase: Dtox_0030.
  meso-2,6-Diaminoheptanedioate => UDP-N-acetylmuramoyl-L-alanyl-gamma-D-glutamyl-meso-2,6-diaminopimelate. ATP + UDP-N-acetylmuramoyl-L-alanyl-D-glutamate + meso-2,6-Diaminoheptanedioate <=> ADP + Orthophosphate + UDP-N-acetylmuramoyl-L-alanyl-gamma-D-glutamyl-meso-2,6-diaminopimelate (R02788, EC 6.3.2.13). Catalysed by UDP-N-acetylmuramoyl-L-alanyl-D-glutamate--2,6-diaminopimelate ligase: Dtox_1050.
  UDP-N-acetylmuramoyl-L-alanyl-gamma-D-glutamyl-meso-2,6-diaminopimelate => UDP-N-acetylmuramoyl-L-alanyl-D-glutamyl-6-carboxy-L-lysyl-D-alanyl-D-alanine. ATP + UDP-N-acetylmuramoyl-L-alanyl-gamma-D-glutamyl-meso-2,6-diaminopimelate + D-Alanyl-D-alanine <=> ADP + Orthophosphate + UDP-N-acetylmuramoyl-L-alanyl-D-glutamyl-6-carboxy-L-lysyl-D-alanyl-D-alanine (R04617, EC 6.3.2.10). Catalysed by UDP-N-acetylmuramoyl-tripeptide--D-alanyl-D-alanine ligase: Dtox_1051, Dtox_2929.
  L-Homoserine <=> L-Aspartate 4-semialdehyde. L-Homoserine + NAD+ <=> L-Aspartate 4-semialdehyde + NADH + H+ (R01773, EC 1.1.1.3). Catalysed by homoserine dehydrogenase: Dtox_2114.
  L-Homoserine <=> L-Aspartate 4-semialdehyde. L-Homoserine + NADP+ <=> L-Aspartate 4-semialdehyde + NADPH + H+ (R01775, EC 1.1.1.3). Catalysed by homoserine dehydrogenase: Dtox_2114.

Name of this pathway: Lysine biosynthesis - Desulfofarcimen acetoxidans
KEGG pathway dae00300
Class: Metabolism > Amino acid metabolism

Modules complete in this genome:
  Lysine biosynthesis, DAP aminotransferase pathway, aspartate => lysine (M00527)
